Organism: Bacteroides caccae CL03T12C61. Proteins placed by automatic annotation (unreviewed entries).

Member: tRNA (guanine(46)-N(7))-methyltransferase (EC 2.1.1.33). Genes: trmB (HMPREF1061_00052, I8VA91)
  guanosine(46) in tRNA + S-adenosyl-L-methionine = N(7)-methylguanosine(46) in tRNA + S-adenosyl-L-homocysteine [RHEA:42708]

Pathway: N(7)-methylguanine-tRNA biosynthesis (trna modification) in Bacteroides caccae CL03T12C61.
